Organism: Aegilops tauschii
Source: MapMan bin assignment (PLAZA 5.0)

Genes assigned to this bin (2):
- AET2Gv21241000
- AET7Gv20818000

MapMan bin: Solute transport > carrier-mediated transport > choline transporter (CHER/CTL1)
Identifier: 24.2.25
Parent bin: Solute transport > carrier-mediated transport
